Organism: Flexivirga aerilata. Proteins placed by automatic annotation (unreviewed entries).

Sub-pathway: (S)-tetrahydrodipicolinate from L-aspartate
Step 1 of 4: aspartate kinase (EC 2.7.2.4). Genes: HJ588_02285 (A0A849AE82)
  L-aspartate + ATP = 4-phospho-L-aspartate + ADP [RHEA:23776]
Step 2 of 4: aspartate-semialdehyde dehydrogenase (EC 1.2.1.11). Genes: asd (HJ588_02280, A0A849AMR3)
  L-aspartate 4-semialdehyde + phosphate + NADP(+) = 4-phospho-L-aspartate + NADPH + H(+) [RHEA:24284]
Step 3 of 4: 4-hydroxy-tetrahydrodipicolinate synthase (EC 4.3.3.7). Genes: dapA (HJ588_09530, A0A849AGH4)
  L-aspartate 4-semialdehyde + pyruvate = (2S,4S)-4-hydroxy-2,3,4,5-tetrahydrodipicolinate + H2O + H(+) [RHEA:34171]
Step 4 of 4: 4-hydroxy-tetrahydrodipicolinate reductase (EC 1.17.1.8). Genes: dapB (HJ588_09430, A0A849ARW5)
  (S)-2,3,4,5-tetrahydrodipicolinate + NAD(+) + H2O = (2S,4S)-4-hydroxy-2,3,4,5-tetrahydrodipicolinate + NADH + H(+) [RHEA:35323]
  (S)-2,3,4,5-tetrahydrodipicolinate + NADP(+) + H2O = (2S,4S)-4-hydroxy-2,3,4,5-tetrahydrodipicolinate + NADPH + H(+) [RHEA:35331]

Sub-pathway: LL-2,6-diaminopimelate from (S)-tetrahydrodipicolinate (succinylase route)
Step 1 of 3: 2,3,4,5-tetrahydropyridine-2,6-dicarboxylate N-succinyltransferase (EC 2.3.1.117). Genes: dapD (HJ588_07680, A0A849AQV2)
  (S)-2,3,4,5-tetrahydrodipicolinate + succinyl-CoA + H2O = (S)-2-succinylamino-6-oxoheptanedioate + CoA [RHEA:17325]

Sub-pathway: DL-2,6-diaminopimelate from LL-2,6-diaminopimelate
Step 1 of 1: diaminopimelate epimerase (EC 5.1.1.7). Genes: dapF (HJ588_09820, A0A849AGI2)
  (2S,6S)-2,6-diaminopimelate = meso-2,6-diaminopimelate [RHEA:15393]

Sub-pathway: L-lysine from DL-2,6-diaminopimelate
Step 1 of 1: diaminopimelate decarboxylase (EC 4.1.1.20). Genes: lysA (HJ588_08355, A0A849AEJ7)
  meso-2,6-diaminopimelate + H(+) = L-lysine + CO2 [RHEA:15101]

Pathway: L-lysine biosynthesis via DAP pathway (amino-acid biosynthesis) in Flexivirga aerilata.
